3-deoxy-D-manno-octulosonate biosynthesis in Rhodoferax aquaticus

Class: Carbohydrate biosynthesis. Proteins placed by automatic annotation (unreviewed entries).

Sub-pathway: 3-deoxy-D-manno-octulosonate from D-ribulose 5-phosphate
Step 2 of 3: 3-deoxy-8-phosphooctulonate synthase (EC 2.5.1.55). Genes: kdsA (EXZ61_06845, A0A515EML7)
  D-arabinose 5-phosphate + phosphoenolpyruvate + H2O = 3-deoxy-alpha-D-manno-2-octulosonate-8-phosphate + phosphate [RHEA:14053]
